Protein biosynthesis > organelle machinery > translation initiation > initiation factor (IF-2)
Prasinoderma coloniale, MapMan bin assignment (PLAZA 5.0)

Identifier: 17.7.3.3
Parent bin: Protein biosynthesis > organelle machinery > translation initiation

Genes assigned to this bin (2):
- PRCOL_00004967
- PRCOL_00006938
